One subsystem of phaeogem Chrysoparadoxa australica, a genome-scale metabolic model of Chrysoparadoxa australica: 10 reactions and 33 genes.

1. 5-methyltetrahydrofolate:NAD+ oxidoreductase
   a 5-methyltetrahydrofolate + NAD(P)+ <-> a 5,10-methylenetetrahydrofolate + NAD(P)H + H+  (cytosol)
   Genes: (C_australica_Contig_12_14_1) or (C_australica_Contig_142_20_9) or (C_australica_Contig_5243_2_1)

2. 5,10-methylenetetrahydrofolate:NAD+ oxidoreductase
   a 5,10-methylenetetrahydrofolate + NAD+ -> a 5,10-methenyltetrahydrofolate + NADH  (cytosol)
   Genes: (C_australica_Contig_5236_1_1 and C_australica_Contig_3784_1_1) or (C_australica_Contig_1579_1_2) or (C_australica_Contig_263_18_1)

3. 5,10-Methenyltetrahydrofolate 5-hydrolase(decyclizing)
   a 5,10-methenyltetrahydrofolate + H2O <-> an N10-formyltetrahydrofolate + H+  (cytosol)
   Genes: (C_australica_Contig_1579_1_2) or (C_australica_Contig_1211_1_1) or (C_australica_Contig_5236_1_1 and C_australica_Contig_3784_1_1) or (C_australica_Contig_1021_6_1) or (C_australica_Contig_8887_2_1) or (C_australica_Contig_1021_7_1) or (C_australica_Contig_376_13_2) or (C_australica_Contig_1021_7_1 and C_australica_Contig_1021_6_1) or (C_australica_Contig_658_1_1) or (C_australica_Contig_3922_1_1)

4. 10-Formyltetrahydrofolate amidohydrolase
   an N10-formyltetrahydrofolate + H2O -> a tetrahydrofolate + formate + H+  (cytosol)
   Genes: (C_australica_Contig_52_10_1) or (C_australica_Contig_18195_1_1 and C_australica_Contig_6721_1_1 and C_australica_Contig_8887_1_1 and C_australica_Contig_13692_1_1) or (C_australica_Contig_18195_1_1 and C_australica_Contig_8887_1_1 and C_australica_Contig_13692_1_1)

5. Formate:tetrahydrofolate ligase (ADP-forming)
   a tetrahydrofolate + ATP + formate -> an N10-formyltetrahydrofolate + ADP + phosphate  (cytosol)
   Genes: (C_australica_Contig_1579_1_2) or (C_australica_Contig_5236_1_1 and C_australica_Contig_3784_1_1) or (C_australica_Contig_1021_6_1) or (C_australica_Contig_376_13_2) or (C_australica_Contig_1021_7_1 and C_australica_Contig_1021_6_1) or (C_australica_Contig_3784_1_1) or (C_australica_Contig_1021_7_1)

6. glycine synthase
   glycine + a tetrahydrofolate + NAD+ <-> a 5,10-methylenetetrahydrofolate + ammonium + CO2 + NADH  (cytosol)
   Genes: (C_australica_Contig_1284_6_2 and C_australica_Contig_4213_1_1) or (C_australica_Contig_1284_4_1)

7. 5,10-Methylenetetrahydrofolate:glycine hydroxymethyltransferase
   L-serine + a tetrahydrofolate <-> glycine + a 5,10-methylenetetrahydrofolate + H2O  (cytosol)
   Genes: (C_australica_Contig_487_9_1) or (C_australica_Contig_1217_3_1) or (C_australica_Contig_210_5_1 and C_australica_Contig_487_9_1) or (C_australica_Contig_210_5_1)

8. 5,10-methylenetetrahydrofolate:NADP+ oxidoreductase
   a 5,10-methylenetetrahydrofolate + NADP+ <-> a 5,10-methenyltetrahydrofolate + NADPH  (cytosol)
   Genes: (C_australica_Contig_1579_1_2) or (C_australica_Contig_1211_1_1) or (C_australica_Contig_5236_1_1 and C_australica_Contig_3784_1_1) or (C_australica_Contig_1021_6_1) or (C_australica_Contig_8887_2_1) or (C_australica_Contig_1021_7_1) or (C_australica_Contig_658_1_1) or (C_australica_Contig_376_13_2) or (C_australica_Contig_1021_7_1 and C_australica_Contig_1021_6_1) or (C_australica_Contig_3922_1_1)

9. 5-Formyltetrahydrofolate cyclo-ligase (ADP-forming)
   a (6S)-5-formyltetrahydrofolate + ATP -> a 5,10-methenyltetrahydrofolate + ADP + phosphate  (cytosol)
   Genes: (C_australica_Contig_252_4_2) or (C_australica_Contig_346_1_2) or (C_australica_Contig_14523_1_1) or (C_australica_Contig_6084_1_1)

10. 5-Methyltetrahydrofolate:L-homocysteine S-methyltransferase
   a 5-methyltetrahydrofolate + L-homocysteine -> L-methionine + a tetrahydrofolate  (cytosol)
   Genes: (C_australica_Contig_1565_3_1 and C_australica_Contig_5657_2_1 and C_australica_Contig_5638_1_1) or (C_australica_Contig_1565_3_1 and C_australica_Contig_5638_1_1) or (C_australica_Contig_2808_1_1)

Genes: C_australica_Contig_5236_1_1, C_australica_Contig_3784_1_1, C_australica_Contig_1579_1_2, C_australica_Contig_263_18_1, C_australica_Contig_12_14_1, C_australica_Contig_142_20_9, C_australica_Contig_5243_2_1, C_australica_Contig_252_4_2, C_australica_Contig_346_1_2, C_australica_Contig_14523_1_1, C_australica_Contig_6084_1_1, C_australica_Contig_1021_6_1, C_australica_Contig_376_13_2, C_australica_Contig_1021_7_1, C_australica_Contig_52_10_1, C_australica_Contig_18195_1_1, C_australica_Contig_6721_1_1, C_australica_Contig_8887_1_1, C_australica_Contig_13692_1_1, C_australica_Contig_1284_6_2, C_australica_Contig_4213_1_1, C_australica_Contig_1284_4_1, C_australica_Contig_487_9_1, C_australica_Contig_1217_3_1, C_australica_Contig_210_5_1, C_australica_Contig_1565_3_1, C_australica_Contig_5657_2_1, C_australica_Contig_5638_1_1, C_australica_Contig_2808_1_1, C_australica_Contig_1211_1_1, C_australica_Contig_8887_2_1, C_australica_Contig_658_1_1, C_australica_Contig_3922_1_1

Subsystem: folate transformations I